# Cationic antimicrobial peptide (CAMP) resistance - Marinobacter salinus
KEGG pathway msq01503
Organism: Marinobacter salinus (Prokaryotes > Bacteria > other Gammaproteobacteria > Marinobacter)
Derived from the reference map by orthology, which does not show that the pathway is active here.
Class: Human Diseases > Drug resistance: antimicrobial

Interactions and regulation (reference wiring, genes placed by orthology):
  Key: -> activation, -| inhibition, => induced expression, =| repressed expression, --- binding, -+- dissociation, ..> indirect effect, -/- lost interaction, ... state change.
  BKP64_01470 [cpxR] => BKP64_01930 [amiABC]; BKP64_10305 [degP]; BKP64_17070 [dsbA]; BKP64_06630 [PPIA]
  BKP64_15320 [acrA]/BKP64_17400 [acrA] --- BKP64_15325 [acrB]/BKP64_17395 [acrB]
  the complex of BKP64_15320 [acrA]/BKP64_17400 [acrA] + BKP64_15325 [acrB]/BKP64_17395 [acrB] --- BKP64_12075 [tolC]
  BKP64_08530 [lpxA] -> KDO2-lipid A

Genes:
  BKP64_15885: phosphoethanolamine transferase [K03760; EC 2.7.8.43]
  BKP64_01470: DNA-binding response regulator [K07662]
  BKP64_01930: N-acetylmuramoyl-L-alanine amidase [K01448; EC 3.5.1.28]
  BKP64_10305: serine peptidase [K04771; EC 3.4.21.107]
  BKP64_17070: disulfide bond formation protein DsbA [K03673; EC 1.8.4.15]
  BKP64_06630: cyclophilin [K03767; EC 5.2.1.8]
  BKP64_15320: efflux transporter periplasmic adaptor subunit [K03585]
  BKP64_17400: efflux transporter periplasmic adaptor subunit [K03585]
  BKP64_15325: multidrug transporter AcrB [K18138]
  BKP64_17395: multidrug efflux protein [K18138]
  BKP64_12075: hypothetical protein [K12340]
  BKP64_08530: acyl-[acyl-carrier-protein]--UDP-N-acetylglucosamine O-acyltransferase [K00677; EC 2.3.1.129]
